Organism: Rugamonas apoptosis. Proteins placed by automatic annotation (unreviewed entries).

Sub-pathway: 1-deoxy-D-xylulose 5-phosphate from D-glyceraldehyde 3-phosphate and pyruvate
Step 1 of 1: 1-deoxy-D-xylulose-5-phosphate synthase (EC 2.2.1.7). Genes: dxs (H3H39_15715, A0A7W2FB35)
  D-glyceraldehyde 3-phosphate + pyruvate + H(+) = 1-deoxy-D-xylulose 5-phosphate + CO2 [RHEA:12605]

Pathway: 1-deoxy-D-xylulose 5-phosphate biosynthesis (metabolic intermediate biosynthesis) in Rugamonas apoptosis.
